Glyoxylate and dicarboxylate metabolism in Kiloniella laminariae DSM 19542
Subsystem of EMBL GEMs Kiloniella laminariae DSM 19542, a genome-scale metabolic model of Kiloniella laminariae DSM 19542. It holds 3 reactions and 5 genes.
The model file names no subsystems; reactions are grouped by the subsystem or pathway that their identifiers have in BiGG, VMH, KEGG or MetaCyc, so a group may be only a fragment of its pathway.

reaction | equation | compartment | EC | gene rule | PMID
Glycolate oxidase | Glycolate + O2 => Glyoxylate + Hydrogen peroxide | cytosol | 1.1.3.15 | WP_020591184.1 and WP_020591185.1 and WP_020591186.1 | -
Glyoxylate oxidase | Glyoxylate + H2O + NAD+ => 2 H+ + NADH + Oxalate | cytosol | - | WP_020593112.1 | -
Serine-glyoxilate aminotransferase | Glyoxylate + L-Serine <=> Glycine + Hydroxypyruvate | cytosol | 2.6.1.45 | WP_020592101.1 | -